Pathway: Citrate cycle (TCA cycle) - Pseudomonas shahriarae
KEGG pathway pshh00020
Organism: Pseudomonas shahriarae (Prokaryotes > Bacteria > other Gammaproteobacteria > Pseudomonas)
The steps and any description are KEGG's general ones. This genome's genes are matched to them by orthology.
Class: Metabolism > Carbohydrate metabolism

Citrate cycle (TCA cycle, Krebs cycle) (module M00009, complete in this genome)
(1) Acetyl-CoA + Oxaloacetate <=> Citrate. Citrate + CoA <=> Acetyl-CoA + H2O + Oxaloacetate (R00351, EC 2.3.3.1, 2.3.3.5). Catalysed by citrate synthase: gltA (HU773_008805); 2-methylcitrate synthase: prpC (HU773_020125).
(2) Citrate <=> Isocitrate. Citrate <=> cis-Aconitate + H2O (R01325, EC 4.2.1.3). Catalysed by aconitate hydratase 2 / 2-methylisocitrate dehydratase: acnB (HU773_011985); aconitate hydratase A / 2-methylisocitrate dehydratase: acnA (HU773_019670). Then: Isocitrate <=> cis-Aconitate + H2O (R01900, EC 4.2.1.3). Catalysed by aconitate hydratase 2 / 2-methylisocitrate dehydratase: acnB; aconitate hydratase A / 2-methylisocitrate dehydratase: acnA. Alternatively: Citrate <=> Isocitrate (R01324, EC 4.2.1.3). Catalysed by aconitate hydratase 2 / 2-methylisocitrate dehydratase: acnB; aconitate hydratase A / 2-methylisocitrate dehydratase: acnA.
(3) Isocitrate => 2-Oxoglutarate. Isocitrate + NADP+ <=> Oxalosuccinate + NADPH + H+ (R01899, EC 1.1.1.42). Catalysed by isocitrate dehydrogenase: icd (HU773_016365), HU773_016370. Then: Oxalosuccinate <=> 2-Oxoglutarate + CO2 (R00268, EC 1.1.1.42). Catalysed by isocitrate dehydrogenase: icd, HU773_016370. Alternatively: Isocitrate + NADP+ <=> 2-Oxoglutarate + CO2 + NADPH + H+ (R00267, EC 1.1.1.42). Catalysed by isocitrate dehydrogenase: icd, HU773_016370.
(4) 2-Oxoglutarate + Enzyme N6-(lipoyl)lysine => [Dihydrolipoyllysine-residue succinyltransferase] S-succinyldihydrolipoyllysine. 2-Oxoglutarate + Thiamin diphosphate <=> 3-Carboxy-1-hydroxypropyl-ThPP + CO2 (R00621, EC 1.2.4.2). Catalysed by 2-oxoglutarate dehydrogenase E1 component: HU773_008830. Then: 3-Carboxy-1-hydroxypropyl-ThPP + Enzyme N6-(lipoyl)lysine <=> [Dihydrolipoyllysine-residue succinyltransferase] S-succinyldihydrolipoyllysine + Thiamin diphosphate (R03316, EC 1.2.4.2). Catalysed by 2-oxoglutarate dehydrogenase E1 component: HU773_008830. Alternatively: 2-Oxoglutarate + Enzyme N6-(lipoyl)lysine <=> [Dihydrolipoyllysine-residue succinyltransferase] S-succinyldihydrolipoyllysine + CO2 (R01700, EC 1.2.4.2). Catalysed by 2-oxoglutarate dehydrogenase E1 component: HU773_008830.
(5) [Dihydrolipoyllysine-residue succinyltransferase] S-succinyldihydrolipoyllysine <=> Succinyl-CoA + Enzyme N6-(dihydrolipoyl)lysine. Succinyl-CoA + Enzyme N6-(dihydrolipoyl)lysine <=> CoA + [Dihydrolipoyllysine-residue succinyltransferase] S-succinyldihydrolipoyllysine (R02570, EC 2.3.1.61). Catalysed by 2-oxoglutarate dehydrogenase E2 component (dihydrolipoamide succinyltransferase): odhB (HU773_008835).
(6) Enzyme N6-(dihydrolipoyl)lysine <=> Enzyme N6-(lipoyl)lysine. Enzyme N6-(dihydrolipoyl)lysine + NAD+ <=> Enzyme N6-(lipoyl)lysine + NADH + H+ (R07618, EC 1.8.1.4). Catalysed by dihydrolipoyl dehydrogenase: lpdA (HU773_008840), lpdA (HU773_017075).
(7) Succinyl-CoA <=> Succinate. ATP + Succinate + CoA <=> ADP + Orthophosphate + Succinyl-CoA (R00405, EC 6.2.1.5). Catalysed by succinyl-CoA synthetase alpha subunit: sucD (HU773_008850); succinyl-CoA synthetase beta subunit: sucC (HU773_008845). Alternatively: Succinyl-CoA + Acetate <=> Acetyl-CoA + Succinate (R10343, EC 2.8.3.18). Catalysed by succinyl-CoA:acetate CoA-transferase: HU773_001505.
(8) Succinate <=> Fumarate. Quinone + Succinate <=> Hydroquinone + Fumarate (R02164, EC 1.3.5.1). Catalysed by succinate dehydrogenase flavoprotein subunit: sdhA (HU773_008820); succinate dehydrogenase iron-sulfur subunit: HU773_008825; succinate dehydrogenase cytochrome b subunit: sdhC (HU773_008810); succinate dehydrogenase membrane anchor subunit: sdhD (HU773_008815).
(9) Fumarate <=> (S)-Malate. (S)-Malate <=> Fumarate + H2O (R01082, EC 4.2.1.2). Catalysed by fumarate hydratase, class I: HU773_021745; fumarate hydratase, class II: HU773_009805, HU773_023460.
(10) (S)-Malate => Oxaloacetate. (S)-Malate + Quinone <=> Oxaloacetate + Hydroquinone (R00361, EC 1.1.5.4). Catalysed by malate dehydrogenase (quinone): mqo (HU773_019395), mqo (HU773_023315).

Pyruvate oxidation, pyruvate => acetyl-CoA (module M00307, complete in this genome)
(1) Pyruvate + Thiamin diphosphate => 2-(alpha-Hydroxyethyl)thiamine diphosphate. Pyruvate + Thiamin diphosphate <=> 2-(alpha-Hydroxyethyl)thiamine diphosphate + CO2 (R00014, EC 1.2.4.1). Catalysed by pyruvate dehydrogenase E1 component: aceE (HU773_003010), mdeB (HU773_012490), aceE (HU773_016775).
(2) 2-(alpha-Hydroxyethyl)thiamine diphosphate + Enzyme N6-(lipoyl)lysine <=> [Dihydrolipoyllysine-residue acetyltransferase] S-acetyldihydrolipoyllysine + Thiamin diphosphate (R03270, EC 1.2.4.1). Catalysed by pyruvate dehydrogenase E1 component: aceE, mdeB.
(3) [Dihydrolipoyllysine-residue acetyltransferase] S-acetyldihydrolipoyllysine <=> Acetyl-CoA + Enzyme N6-(dihydrolipoyl)lysine. Acetyl-CoA + Enzyme N6-(dihydrolipoyl)lysine <=> CoA + [Dihydrolipoyllysine-residue acetyltransferase] S-acetyldihydrolipoyllysine (R02569, EC 2.3.1.12). Catalysed by pyruvate dehydrogenase E2 component (dihydrolipoyllysine-residue acetyltransferase): aceF (HU773_003005), HU773_017585.
  Alternative to steps 1-3: Pyruvate => Acetyl-CoA. Pyruvate + CoA + NAD+ <=> Acetyl-CoA + CO2 + NADH + H+ (R00209, EC 1.2.1.104). Catalysed by pyruvate dehydrogenase E1 component: aceE, mdeB; dihydrolipoyl dehydrogenase: lpdA; pyruvate dehydrogenase E2 component (dihydrolipoyllysine-residue acetyltransferase): aceF, HU773_017585.
(4) Enzyme N6-(dihydrolipoyl)lysine <=> Enzyme N6-(lipoyl)lysine. Reaction R07618 (lpdA), as in step 6 of module M00009.

Further reactions
  Oxaloacetate => Phosphoenolpyruvate. ATP + Oxaloacetate <=> ADP + Phosphoenolpyruvate + CO2 (R00341, EC 4.1.1.49). Catalysed by phosphoenolpyruvate carboxykinase (ATP): HU773_002080.
  Pyruvate => Oxaloacetate. ATP + Pyruvate + HCO3- <=> ADP + Orthophosphate + Oxaloacetate (R00344, EC 6.4.1.1). Catalysed by pyruvate carboxylase subunit A: HU773_000675; pyruvate carboxylase subunit B: oadA (HU773_000670).

Modules complete in this genome
  Citrate cycle, first carbon oxidation, oxaloacetate => 2-oxoglutarate (M00010)
  Citrate cycle, second carbon oxidation, 2-oxoglutarate => oxaloacetate (M00011)
  Gluconeogenesis, oxaloacetate => fructose-6P (M00003)
  Citrate cycle (TCA cycle, Krebs cycle) (M00009)
  Pyruvate oxidation, pyruvate => acetyl-CoA (M00307)
  Methylcitrate cycle (M00982)
